Hexose metabolism in Draconibacterium halophilum

Class: Carbohydrate metabolism. Proteins placed by automatic annotation (unreviewed entries).

Member: aldose 1-epimerase (EC 5.1.3.3). Genes: G0Q07_06560 (A0A6C0RBF7), G0Q07_08115 (A0A6C0RCS5), G0Q07_11490 (A0A6C0RDW0), G0Q07_09580 (A0A6C0REL2)
  alpha-D-glucose = beta-D-glucose [RHEA:10264]
